A KEGG organism pathway
Organism: Leptinotarsa decemlineata (Colorado potato beetle) (Eukaryotes > Animals > Insects > Coleoptera)
The steps and any description are KEGG's general ones. This genome's genes are matched to them by orthology.

Reaction sequence 1 (genes listed for only part of it)
Step 1: D-Glucose 1-phosphate => UDP-glucose. UTP + D-Glucose 1-phosphate <=> Diphosphate + UDP-glucose (R00289, EC 2.7.7.9). Catalysed by UTP--glucose-1-phosphate uridylyltransferase: UGP (111513623).
Step 2: UDP-glucose => UDP-glucuronate. UDP-glucose + H2O + 2 NAD+ <=> UDP-glucuronate + 2 NADH + 2 H+ (R00286, EC 1.1.1.22). Catalysed by UDPglucose 6-dehydrogenase: sgl (111503705).
Step 3: UDP-glucuronate <=> beta-D-Glucuronoside. UDP-glucuronate + ROH <=> UDP + beta-D-Glucuronoside (R01383, EC 2.4.1.17). Catalysed by glucuronosyltransferase: 111504789, 111506694, 111506695, 111506945, 111506946, 111507891, 111507895, 111508063, 111508065, 111508810, 111508948, 111510977, 111511174, 111512940, 111513316, 111514251, 111515672, 111516487, 111516529, 111516574, 111517685, 111517690.
Step 4: beta-D-Glucuronoside => D-Glucuronate. Reaction R01478. No gene is listed for this step.
Step 5: D-Glucuronate <=> L-Gulonate. L-Gulonate + NADP+ <=> D-Glucuronate + NADPH + H+ (R01481, EC 1.1.1.2). Catalysed by alcohol dehydrogenase (NADP+): 111503142, 111505069, 111507641, 111507652, 111507670, 111508857, 111511156.
Step 6: L-Gulonate <=> L-Gulono-1,4-lactone. L-Gulono-1,4-lactone + H2O <=> L-Gulonate (R02933, EC 3.1.1.17). Catalysed by gluconolactonase: 111513173, 111516403, 111516404.
Step 7: L-Gulono-1,4-lactone => Ascorbate. Reaction R03184 then R00647 or R10053. No gene is listed for this step.

Further reactions
- myo-Inositol => D-Glucuronate. myo-Inositol + Oxygen <=> D-Glucuronate + H2O (R01184, EC 1.13.99.1). Catalysed by inositol oxygenase: Miox (111511338).
- UDP-glucuronate => D-Glucuronate. UDP-glucuronate + H2O <=> UDP + D-Glucuronate (R08615, EC 2.4.1.17). Catalysed by glucuronosyltransferase: 111504789, 111506694, 111506695, 111506945, 111506946, 111507891, 111507895, 111508063, 111508065, 111508810, 111508948, 111510977, 111511174, 111512940, 111513316, 111514251, 111515672, 111516487, 111516529, 111516574, 111517685, 111517690.
- D-Glucuronolactone <=> D-Glucarate. D-Glucuronolactone + NAD+ + 2 H2O <=> D-Glucarate + NADH + H+ (R02957, EC 1.2.1.3). Catalysed by aldehyde dehydrogenase (NAD+): 111506486, Aldh (111508485), 111509871; aldehyde dehydrogenase family 7 member A1: Aldh7A1 (111518171).
- 2,5-Dioxopentanoate <=> 2-Oxoglutarate. 2,5-Dioxopentanoate + NADP+ + H2O <=> 2-Oxoglutarate + NADPH + H+ (R00264, EC 1.2.1.3). Catalysed by aldehyde dehydrogenase (NAD+): 111506486, Aldh, 111509871.

Name of this pathway: Ascorbate and aldarate metabolism - Leptinotarsa decemlineata (Colorado potato beetle)
KEGG pathway ldc00053
Class: Metabolism > Carbohydrate metabolism
